A KEGG organism pathway
Organism: Swingsia samuiensis (Prokaryotes > Bacteria > Alphaproteobacteria > Swingsia)
Derived from the reference map by orthology, which does not show that the pathway is active here.

## Reactions
* D-Glucose 1-phosphate => dTDP-glucose. dTTP + D-Glucose 1-phosphate <=> Diphosphate + dTDP-glucose (R02328, EC 2.7.7.24). Catalysed by glucose-1-phosphate thymidylyltransferase: rfbA (E3D00_04470).
* dTDP-glucose => dTDP-4-oxo-6-deoxy-D-glucose. dTDP-glucose <=> dTDP-4-oxo-6-deoxy-D-glucose + H2O (R06513, EC 4.2.1.46). Catalysed by dTDP-glucose 4,6-dehydratase: rfbB (E3D00_04475).

The pathway described above: Acarbose and validamycin biosynthesis - Swingsia samuiensis
KEGG pathway ssam00525
Class: Metabolism > Biosynthesis of other secondary metabolites
